# Solute transport > carrier-mediated transport > TOC superfamily > sugar efflux transporter (SWEET)

Organism: Vaccinium macrocarpon
Source: MapMan bin assignment (PLAZA 5.0)

Genes assigned to this bin (24):
- vmacro00890
- vmacro00896
- vmacro00897
- vmacro01036
- vmacro02503
- vmacro03987
- vmacro05470
- vmacro06568
- vmacro06569
- vmacro06571
- vmacro06572
- vmacro08172
- vmacro08173
- vmacro09417
- vmacro11527
- vmacro13875
- vmacro15015
- vmacro16733
- vmacro16734
- vmacro18238
- vmacro19147
- vmacro19148
- vmacro19149
- vmacro19373

Identifier: 24.2.6.1
Parent bin: Solute transport > carrier-mediated transport > TOC superfamily
